Histidine biosynthesis in Acuticoccus I52.16.1

Genome GCF_022865125.1 (Alphaproteobacteria); 9 of 11 orthologous groups present.

- PrsA, Phosphoribosylpyrophosphate synthetase (COG0462; EC 2.7.6.1): MRB58_RS18750 (WP_244778613.1, 310 aa)
  D-ribose 5-phosphate + ATP = 5-phospho-alpha-D-ribose 1-diphosphate + AMP + H(+)
- HisG, ATP phosphoribosyltransferase (COG0040; EC 2.4.2.17): MRB58_RS06940 (WP_244780990.1, 322 aa)
  1-(5-phospho-beta-D-ribosyl)-ATP + diphosphate = 5-phospho-alpha-D-ribose 1-diphosphate + ATP
- HisI2, Phosphoribosyl-ATP pyrophosphohydrolase (COG0140; EC 3.6.1.31): MRB58_RS10120 (WP_244781586.1, 108 aa)
  1-(5-phospho-beta-D-ribosyl)-ATP + H2O = 1-(5-phospho-beta-D-ribosyl)-5'-AMP + diphosphate + H(+)
- HisI1, Phosphoribosyl-AMP cyclohydrolase (COG0139; EC 3.5.4.19): MRB58_RS18250 (WP_244778519.1, 127 aa)
  1-(5-phospho-beta-D-ribosyl)-5'-AMP + H2O = 1-(5-phospho-beta-D-ribosyl)-5-[(5-phospho-beta-D-ribosylamino)methylideneamino]imidazole-4-carboxamide
- HisA, Phosphoribosylformimino-5-aminoimidazole carboxamide ribonucleotide (ProFAR) isomerase (COG0106; EC 5.3.1.16): MRB58_RS10130 (WP_244781955.1, 243 aa)
  1-(5-phospho-beta-D-ribosyl)-5-[(5-phospho-beta-D-ribosylamino)methylideneamino]imidazole-4-carboxamide = 5-[(5-phospho-1-deoxy-D-ribulos-1-ylimino)methylamino]-1-(5-phospho-beta-D-ribosyl)imidazole-4-carboxamide
- HisF, Imidazole glycerol-phosphate, synthase subunit (COG0107; EC 4.3.2.10): MRB58_RS10125 (WP_244781587.1, 264 aa)
  5-[(5-phospho-1-deoxy-D-ribulos-1-ylimino)methylamino]-1-(5-phospho-beta-D-ribosyl)imidazole-4-carboxamide + L-glutamine = D-erythro-1-(imidazol-4-yl)glycerol 3-phosphate + 5-amino-1-(5-phospho-beta-D-ribosyl)imidazole-4-carboxamide + L-glutamate + H(+)
- HisH, Imidazole glycerol-phosphate synthase, glutamine amidotransferase subunit (COG0118; EC 4.3.2.10): MRB58_RS10135 (WP_244781588.1, 216 aa)
  5-[(5-phospho-1-deoxy-D-ribulos-1-ylimino)methylamino]-1-(5-phospho-beta-D-ribosyl)imidazole-4-carboxamide + L-glutamine = D-erythro-1-(imidazol-4-yl)glycerol 3-phosphate + 5-amino-1-(5-phospho-beta-D-ribosyl)imidazole-4-carboxamide + L-glutamate + H(+)
- HisB2, Imidazole glycerol-phosphate dehydratase (COG0131; EC 4.2.1.19): MRB58_RS10145 (WP_244781590.1, 200 aa)
  D-erythro-1-(imidazol-4-yl)glycerol 3-phosphate = 3-(imidazol-4-yl)-2-oxopropyl phosphate + H2O
- HisD, Histidinol dehydrogenase (COG0141; EC 1.1.1.23): MRB58_RS12545 (WP_244777407.1, 440 aa), MRB58_RS13540 (WP_244777659.1, 430 aa)
  L-histidinol + 2 NAD(+) + H2O = L-histidine + 2 NADH + 3 H(+)
Not found in this genome: HisB1/GmhB (COG0241), HIS2 (COG1387)
